L-lysine biosynthesis via DAP pathway in Rathayibacter oskolensis

Class: Amino-acid biosynthesis. Proteins placed by automatic annotation (unreviewed entries).

Sub-pathway: (S)-tetrahydrodipicolinate from L-aspartate
Step 1 of 4: aspartate kinase (EC 2.7.2.4). Genes: SAMN06295885_2676 (A0A1X7P597)
  L-aspartate + ATP = 4-phospho-L-aspartate + ADP [RHEA:23776]
Step 2 of 4: aspartate-semialdehyde dehydrogenase (EC 1.2.1.11). Genes: asd (SAMN06295885_2677, A0A1X7P728)
  L-aspartate 4-semialdehyde + phosphate + NADP(+) = 4-phospho-L-aspartate + NADPH + H(+) [RHEA:24284]
Step 3 of 4: 4-hydroxy-tetrahydrodipicolinate synthase (EC 4.3.3.7). Genes: dapA (SAMN06295885_2982, A0A1X7PAF7)
  L-aspartate 4-semialdehyde + pyruvate = (2S,4S)-4-hydroxy-2,3,4,5-tetrahydrodipicolinate + H2O + H(+) [RHEA:34171]

Sub-pathway: LL-2,6-diaminopimelate from (S)-tetrahydrodipicolinate (succinylase route)
Step 1 of 3: 2,3,4,5-tetrahydropyridine-2,6-dicarboxylate N-succinyltransferase (EC 2.3.1.117). Genes: dapD (SAMN06295885_0991, A0A1X7NCI2)
  (S)-2,3,4,5-tetrahydrodipicolinate + succinyl-CoA + H2O = (S)-2-succinylamino-6-oxoheptanedioate + CoA [RHEA:17325]

Sub-pathway: DL-2,6-diaminopimelate from LL-2,6-diaminopimelate
Step 1 of 1: diaminopimelate epimerase (EC 5.1.1.7). Genes: dapF (SAMN06295885_2994, A0A1X7PBE2)
  (2S,6S)-2,6-diaminopimelate = meso-2,6-diaminopimelate [RHEA:15393]

Sub-pathway: L-lysine from DL-2,6-diaminopimelate
Step 1 of 1: diaminopimelate decarboxylase (EC 4.1.1.20). Genes: lysA (SAMN06295885_1008, A0A1X7NBP6)
  meso-2,6-diaminopimelate + H(+) = L-lysine + CO2 [RHEA:15101]
